Benzoate degradation in unclassified Barnesiellaceae (metagenomic species pangenome msp_0702)
Subsystem of Gut microbiome atlas model msp_0702, a genome-scale metabolic model of unclassified Barnesiellaceae (metagenomic species pangenome msp_0702). It holds 4 reactions.
The model file names no subsystems; reactions are grouped by the subsystem or pathway that their identifiers have in BiGG, VMH, KEGG or MetaCyc, so a group may be only a fragment of its pathway.

reaction | equation | compartment | EC | gene rule | PMID
(S)-3-Hydroxybutanoyl-CoA:NADP+ oxidoreductase | NADPH + H+ + Acetoacetyl-CoA -> NADP + (S)-3-Hydroxybutyryl-CoA | cytosol | 1.1.1.157 | - | -
2-hydroxymuconic semi-aldehyde | H2O + 2-Hydroxymuconic semialdehyde -> Formate + H+ + Oxopent-4-enoate | cytosol | 3.7.1.9 | - | -
4-Carboxymuconolactone carboxy-lyase | H+ + 4-Carboxymuconolactone <-> CO2 + 3-oxoadipate-enol-lactone | cytosol | 4.1.1.44 | - | -
4-Carboxymethylbut-3-en-4-olide enol-lactonohydrolase | H2O + 3-oxoadipate-enol-lactone -> H+ + 3-Oxoadipate | cytosol | 3.1.1.24 | - | -